L-methionine biosynthesis via salvage pathway in Leishmania mexicana MHOM/GT/2001/U1103

Class: Amino-acid biosynthesis. Proteins placed by automatic annotation (unreviewed entries).

Sub-pathway: S-methyl-5-thio-alpha-D-ribose 1-phosphate from S-methyl-5'-thioadenosine (phosphorylase route)
Step 1 of 1: S-methyl-5'-thioadenosine phosphorylase (EC 2.4.2.28). Genes: LMXM_05_0830 (E9AKI9)
  S-methyl-5'-thioadenosine + phosphate = 5-(methylsulfanyl)-alpha-D-ribose 1-phosphate + adenine [RHEA:11852]

Sub-pathway: L-methionine from S-methyl-5-thio-alpha-D-ribose 1-phosphate
Step 1 of 6: S-methyl-5-thioribose-1-phosphate isomerase (EC 5.3.1.23). Genes: LMXM_36_4930 (E9ATS7)
  5-(methylsulfanyl)-alpha-D-ribose 1-phosphate = 5-(methylsulfanyl)-D-ribulose 1-phosphate [RHEA:19989]
Step 2 of 6: methylthioribulose 1-phosphate dehydratase (EC 4.2.1.109). Genes: LMXM_28_1840 (E9B003)
  5-(methylsulfanyl)-D-ribulose 1-phosphate = 5-methylsulfanyl-2,3-dioxopentyl phosphate + H2O [RHEA:15549]
Step 5 of 6: acireductone dioxygenase (Fe(2+)-requiring) (EC 1.13.11.54); acireductone dioxygenase (Ni(2+)-requiring) (EC 1.13.11.53). Genes: LMXM_20_0970 (E9AUN5)
  1,2-dihydroxy-5-(methylsulfanyl)pent-1-en-3-one + O2 = 4-methylsulfanyl-2-oxobutanoate + formate + 2 H(+) [RHEA:24504]
  1,2-dihydroxy-5-(methylsulfanyl)pent-1-en-3-one + O2 = 3-(methylsulfanyl)propanoate + CO + formate + 2 H(+) [RHEA:14161]
